coenzyme A biosynthesis I (prokaryotic)

Organism: Trifolium pratense
Source: RedcloverCyc enzyme list, placed on PMN pathways by enzyme name (computationally predicted pathway/genome database)

Reaction steps:
1. (R)-4'-phosphopantothenate + L-cysteine + CTP => (R)-4'-phosphopantothenoyl-L-cysteine + diphosphate + CMP + H+ (EC 6.3.2.5; P-PANTOCYSLIG-RXN)
   enzyme: phosphopantothenoylcysteine synthetase, encoded by TP57577_TGAC_V2_GENE32957, TP57577_TGAC_V2_GENE26798, TP57577_TGAC_V2_GENE17539
2. H+ + (R)-4'-phosphopantothenoyl-L-cysteine => 4'-phosphopantetheine + CO2 (EC 4.1.1.36; P-PANTOCYSDECARB-RXN)
   enzyme: 4'-phosphopantothenoylcysteine decarboxylase, encoded by TP57577_TGAC_V2_GENE19629
3. H+ + 4'-phosphopantetheine + ATP => 3'-dephospho-CoA + diphosphate (EC 2.7.7.3; PANTEPADENYLYLTRAN-RXN)
   enzyme: pantetheine-phosphate adenylyltransferase, encoded by TP57577_TGAC_V2_GENE2405
4. 3'-dephospho-CoA + ATP => coenzyme A + ADP + H+ (EC 2.7.1.24; DEPHOSPHOCOAKIN-RXN)
   enzyme: dephospho-CoA kinase, encoded by TP57577_TGAC_V2_GENE9596

Genes (6): TP57577_TGAC_V2_GENE32957, TP57577_TGAC_V2_GENE26798, TP57577_TGAC_V2_GENE17539, TP57577_TGAC_V2_GENE19629, TP57577_TGAC_V2_GENE2405, TP57577_TGAC_V2_GENE9596

Identifier: COA-PWY
Synonyms: CoA biosynthesis
Pathway class: Coenzyme A Biosynthesis
Linked pathways: (R)-4'-phosphopantothenate -> phosphopantothenate biosynthesis I; 3'-dephospho-CoA -> citrate lyase activation
Evidence in the reference record: experimental

Summary (from the reference record of this pathway):
General background: Coenzyme A (CoA) is a cofactor of ubiquitous occurrence in plants, bacteria and animals needed in a large number of enzymatic reactions central to intermediary metabolism, including the oxidation of fatty acids, carbohydrates, and amino acids. Coenzyme A is the common acyl carrier in prokaryotic and eukaryotic cells required for a multitude of reactions for both biosynthetic and degradative pathways amongst others forming derivatives that are key intermediates in energy metabolism [PMID 16415216]. The biosynthesis of CoA is of equal importance with regard to its recognition as a target for antibacterial drug discovery and to the association of human neurodegenerative disorder with mutations in pantothenate kinase [PMID 15893380]. About the pathway: The biosynthesis of CoA is carried out from pantothenate in five enzymatic steps. All of the enzymes involved have been recently identified in Arabidopsis thaliana and the metabolic sequence confirmed in vitro by combining the recombinant enzymes [PMID 12860978]. Pantothenate kinase, the enzyme catalyzing the first step, phosphorylates 4'-phosphopantothenate to 4'-phosphopantothenate followed by the addition of cysteine resulting in the formation of (R)-4'-phospho-N-pantothenoylcysteine (PPC). PPC is decarboxylated in the next reaction to 4'-phosphopantetheine and then in two successive reactions converted to CoA by the enzymatic action of 4'-phosphopantetheine adenylyltransferase and dephospho-CoA kinase [PMID 12860978] [PMID 12614618]. The reactions in the biosynthetic route towards CoA parallel the reaction sequence obtained in bacteria but differ regarding the functionality of the involved enzymes. In plants every step is catalyzed by single monofunctional enzymes, whereas in bacteria and mammals bifunctional enzymes are employed [PMID 16415216].
